Organism: Streptobacillus felis. Proteins placed by automatic annotation (unreviewed entries).

Other members. Genes: HP397_06330 (A0A7Z0T7L4)

Pathway: L-methionine biosynthesis via salvage pathway (amino-acid biosynthesis) in Streptobacillus felis.
